Pathway: Novobiocin biosynthesis - Halarcobacter anaerophilus
KEGG pathway aana00401
Organism: Halarcobacter anaerophilus (Prokaryotes > Bacteria > Campylobacterota > Halarcobacter)
Genes are placed on KEGG's reference pathway by orthology. The organism may not use every step.
Class: Metabolism > Biosynthesis of other secondary metabolites

Reactions
  L-Tyrosine <=> 3-(4-Hydroxyphenyl)pyruvate. L-Tyrosine + 2-Oxoglutarate <=> 3-(4-Hydroxyphenyl)pyruvate + L-Glutamate (R00734, EC 2.6.1.1, 2.6.1.9). Catalysed by aspartate aminotransferase: aspB (AANAER_1868); histidinol-phosphate aminotransferase: hisC (AANAER_0365).
  Prephenate => 3-(4-Hydroxyphenyl)pyruvate. Prephenate + NAD+ <=> 3-(4-Hydroxyphenyl)pyruvate + CO2 + NADH + H+ (R01728, EC 1.3.1.12). Catalysed by prephenate dehydrogenase: tyrA (AANAER_1556).
